Pathway: Citrate cycle (TCA cycle) - Riemerella anatipestifer ATCC 11845 = DSM 15868
KEGG pathway rai00020
Organism: Riemerella anatipestifer ATCC 11845 = DSM 15868 (Prokaryotes > Bacteria > Bacteroidota > Riemerella)
Derived from the reference map by orthology, which does not show that the pathway is active here.
Class: Metabolism > Carbohydrate metabolism

Citrate cycle (TCA cycle, Krebs cycle) (module M00009, complete in this genome):
(1) Acetyl-CoA + Oxaloacetate <=> Citrate. Citrate + CoA <=> Acetyl-CoA + H2O + Oxaloacetate (R00351, EC 2.3.3.1). Catalysed by citrate synthase: RA0C_1125.
(2) Citrate <=> Isocitrate. Citrate <=> cis-Aconitate + H2O (R01325, EC 4.2.1.3). Catalysed by aconitate hydratase A / 2-methylisocitrate dehydratase: RA0C_2093. Then: Isocitrate <=> cis-Aconitate + H2O (R01900, EC 4.2.1.3). Catalysed by aconitate hydratase A / 2-methylisocitrate dehydratase: RA0C_2093. Alternatively: Citrate <=> Isocitrate (R01324, EC 4.2.1.3). Catalysed by aconitate hydratase A / 2-methylisocitrate dehydratase: RA0C_2093.
(3) Isocitrate => 2-Oxoglutarate. Isocitrate + NADP+ <=> Oxalosuccinate + NADPH + H+ (R01899, EC 1.1.1.42). Catalysed by isocitrate dehydrogenase: RA0C_0407. Then: Oxalosuccinate <=> 2-Oxoglutarate + CO2 (R00268, EC 1.1.1.42). Catalysed by isocitrate dehydrogenase: RA0C_0407. Alternatively: Isocitrate + NADP+ <=> 2-Oxoglutarate + CO2 + NADPH + H+ (R00267, EC 1.1.1.42). Catalysed by isocitrate dehydrogenase: RA0C_0407.
(4) 2-Oxoglutarate + Enzyme N6-(lipoyl)lysine => [Dihydrolipoyllysine-residue succinyltransferase] S-succinyldihydrolipoyllysine. 2-Oxoglutarate + Thiamin diphosphate <=> 3-Carboxy-1-hydroxypropyl-ThPP + CO2 (R00621, EC 1.2.4.2). Catalysed by 2-oxoglutarate dehydrogenase E1 component: RA0C_0630. Then: 3-Carboxy-1-hydroxypropyl-ThPP + Enzyme N6-(lipoyl)lysine <=> [Dihydrolipoyllysine-residue succinyltransferase] S-succinyldihydrolipoyllysine + Thiamin diphosphate (R03316, EC 1.2.4.2). Catalysed by 2-oxoglutarate dehydrogenase E1 component: RA0C_0630. Alternatively: 2-Oxoglutarate + Enzyme N6-(lipoyl)lysine <=> [Dihydrolipoyllysine-residue succinyltransferase] S-succinyldihydrolipoyllysine + CO2 (R01700, EC 1.2.4.2). Catalysed by 2-oxoglutarate dehydrogenase E1 component: RA0C_0630.
(5) [Dihydrolipoyllysine-residue succinyltransferase] S-succinyldihydrolipoyllysine <=> Succinyl-CoA + Enzyme N6-(dihydrolipoyl)lysine. Succinyl-CoA + Enzyme N6-(dihydrolipoyl)lysine <=> CoA + [Dihydrolipoyllysine-residue succinyltransferase] S-succinyldihydrolipoyllysine (R02570, EC 2.3.1.61). Catalysed by 2-oxoglutarate dehydrogenase E2 component (dihydrolipoamide succinyltransferase): RA0C_0629.
(6) Enzyme N6-(dihydrolipoyl)lysine <=> Enzyme N6-(lipoyl)lysine. Enzyme N6-(dihydrolipoyl)lysine + NAD+ <=> Enzyme N6-(lipoyl)lysine + NADH + H+ (R07618, EC 1.8.1.4). Catalysed by dihydrolipoyl dehydrogenase: RA0C_0698, RA0C_0901.
(7) Succinyl-CoA <=> Succinate. ATP + Succinate + CoA <=> ADP + Orthophosphate + Succinyl-CoA (R00405, EC 6.2.1.5). Catalysed by succinyl-CoA synthetase alpha subunit: RA0C_0844; succinyl-CoA synthetase beta subunit: RA0C_1863.
(8) Succinate <=> Fumarate. Quinone + Succinate <=> Hydroquinone + Fumarate (R02164, EC 1.3.5.1). Catalysed by succinate dehydrogenase flavoprotein subunit: RA0C_1022; succinate dehydrogenase iron-sulfur subunit: RA0C_1021; succinate dehydrogenase cytochrome b subunit: RA0C_1023.
(9) Fumarate <=> (S)-Malate. (S)-Malate <=> Fumarate + H2O (R01082, EC 4.2.1.2). Catalysed by fumarate hydratase, class I: RA0C_1651.
(10) (S)-Malate <=> Oxaloacetate. (S)-Malate + NAD+ <=> Oxaloacetate + NADH + H+ (R00342, EC 1.1.1.37). Catalysed by malate dehydrogenase: RA0C_0863.

Pyruvate oxidation, pyruvate => acetyl-CoA (module M00307, complete in this genome):
(1) Pyruvate + Thiamin diphosphate => 2-(alpha-Hydroxyethyl)thiamine diphosphate. Pyruvate + Thiamin diphosphate <=> 2-(alpha-Hydroxyethyl)thiamine diphosphate + CO2 (R00014, EC 1.2.4.1). Catalysed by pyruvate dehydrogenase E1 component subunit alpha: RA0C_2037; pyruvate dehydrogenase E1 component subunit beta: RA0C_0822.
(2) 2-(alpha-Hydroxyethyl)thiamine diphosphate + Enzyme N6-(lipoyl)lysine <=> [Dihydrolipoyllysine-residue acetyltransferase] S-acetyldihydrolipoyllysine + Thiamin diphosphate (R03270, EC 1.2.4.1). Catalysed by pyruvate dehydrogenase E1 component subunit alpha: RA0C_2037; pyruvate dehydrogenase E1 component subunit beta: RA0C_0822.
(3) [Dihydrolipoyllysine-residue acetyltransferase] S-acetyldihydrolipoyllysine <=> Acetyl-CoA + Enzyme N6-(dihydrolipoyl)lysine. Acetyl-CoA + Enzyme N6-(dihydrolipoyl)lysine <=> CoA + [Dihydrolipoyllysine-residue acetyltransferase] S-acetyldihydrolipoyllysine (R02569, EC 2.3.1.12). Catalysed by pyruvate dehydrogenase E2 component (dihydrolipoyllysine-residue acetyltransferase): RA0C_2036.
* Alternative to steps 1-3: Pyruvate => Acetyl-CoA. Pyruvate + CoA + NAD+ <=> Acetyl-CoA + CO2 + NADH + H+ (R00209, EC 1.2.1.104). Catalysed by pyruvate dehydrogenase E1 component subunit alpha: RA0C_2037; pyruvate dehydrogenase E1 component subunit beta: RA0C_0822; dihydrolipoyl dehydrogenase: RA0C_0698, RA0C_0901; pyruvate dehydrogenase E2 component (dihydrolipoyllysine-residue acetyltransferase): RA0C_2036.
(4) Enzyme N6-(dihydrolipoyl)lysine <=> Enzyme N6-(lipoyl)lysine. Reaction R07618 (RA0C_0698, RA0C_0901), as in step 6 of module M00009.

Further reactions:
* Oxaloacetate => Phosphoenolpyruvate. ATP + Oxaloacetate <=> ADP + Phosphoenolpyruvate + CO2 (R00341, EC 4.1.1.49). Catalysed by phosphoenolpyruvate carboxykinase (ATP): RA0C_1374.

Modules complete in this genome:
* Citrate cycle, first carbon oxidation, oxaloacetate => 2-oxoglutarate (M00010)
* Citrate cycle, second carbon oxidation, 2-oxoglutarate => oxaloacetate (M00011)
* Gluconeogenesis, oxaloacetate => fructose-6P (M00003)
* Citrate cycle (TCA cycle, Krebs cycle) (M00009)
* Pyruvate oxidation, pyruvate => acetyl-CoA (M00307)
